MapMan bin: Vesicle trafficking > ER export trafficking > Coat protein II (COPII) coatomer machinery > coat protein recruiting > small GTPase (Sar1)
Species: Physcomitrium patens
Database: MapMan bin assignment (PLAZA 5.0)
Identifier: 22.1.1.2.1
Parent bin: Vesicle trafficking > ER export trafficking > Coat protein II (COPII) coatomer machinery > coat protein recruiting

Genes assigned to this bin (4):
- LOC112279178 (small COPII coat GTPase SAR1A)
- LOC112275462 (GTP-binding protein SAR2)
- LOC112272985 (GTP-binding protein SAR2)
- LOC112278805 (small COPII coat GTPase SAR1A)
